Organism: Punica granatum
Source: MapMan bin assignment (PLAZA 5.0)

Genes assigned to this bin (1):
- PGR142G2990

MapMan bin: Vesicle trafficking > post-Golgi trafficking > vesicle tethering > HOPS/CORVET tethering complexes > component VPS18
Identifier: 22.3.4.9.3
Parent bin: Vesicle trafficking > post-Golgi trafficking > vesicle tethering > HOPS/CORVET tethering complexes
